Organism: Halomarina sp. BCD28, genome GCF_024227715.1 (Euryarchaeota); 3 of 4 orthologous groups of one pathway present.

- SerA, Phosphoglycerate dehydrogenase (COG0111; EC 1.1.1.95): NKG96_RS03430 (WP_254537058.1, 307 aa), NKG96_RS11725 (WP_254535133.1, 331 aa), NKG96_RS15895 (WP_254536151.1, 527 aa), NKG96_RS18095 (WP_254538181.1, 315 aa)
  (2R)-3-phosphoglycerate + NAD(+) = 3-phosphooxypyruvate + NADH + H(+)
- SerB, Phosphoserine phosphatase (COG0560; EC 3.1.3.3): NKG96_RS15900 (WP_254536152.1, 211 aa)
  (1) O-phospho-L-serine + H2O = L-serine + phosphate. (2) O-phospho-D-serine + H2O = D-serine + phosphate
- GlyA, Glycine/serine hydroxymethyltransferase (COG0112; EC 2.1.2.1): NKG96_RS11155 (WP_254535011.1, 416 aa)
  (6R)-5,10-methylene-5,6,7,8-tetrahydrofolate + glycine + H2O = (6S)-5,6,7,8-tetrahydrofolate + L-serine
Not found in this genome: SerC (COG1932)

Pathway or system: Serine biosynthesis.
